Organism: Petunia axillaris
Source: MapMan bin assignment (PLAZA 5.0)

Type-I-residues E3 ligase (3):
Peaxi162Scf00094g00138, Peaxi162Scf00094g01313, Peaxi162Scf00165g01216

Type-II-residues E3 ligase (1):
Peaxi162Scf00047g00641

MapMan bin: Protein homeostasis > ubiquitin-proteasome system > N-degron pathways > Arg/N-degron pathway > Arg/N-recognin activities
Identifier: 19.2.1.2.2
Parent bin: Protein homeostasis > ubiquitin-proteasome system > N-degron pathways > Arg/N-degron pathway
Child terms with annotated genes: Protein homeostasis > ubiquitin-proteasome system > N-degron pathways > Arg/N-degron pathway > Arg/N-recognin activities > type-I-residues E3 ubiquitin ligase (PRT6) (3); Protein homeostasis > ubiquitin-proteasome system > N-degron pathways > Arg/N-degron pathway > Arg/N-recognin activities > type-II-residues E3 ubiquitin ligase (PRT1) (1)
